Citrate cycle (TCA cycle) in unclassified Lachnospiraceae (metagenomic species pangenome msp_1819)
Subsystem of Gut microbiome atlas model msp_1819, a genome-scale metabolic model of unclassified Lachnospiraceae (metagenomic species pangenome msp_1819). It holds 7 reactions.
The model file names no subsystems; reactions are grouped by the subsystem or pathway that their identifiers have in BiGG, VMH, KEGG or MetaCyc, so a group may be only a fragment of its pathway.

- H+ + Oxalosuccinate → CO2 + 2-Oxoglutarate in the cytosol. Oxalosuccinate:NADP+ oxidoreductase (decarboxylating) (EC 1.1.1.42), no gene assigned.
- H2O + Acetyl-CoA + Oxaloacetate → CoA + H+ + Citrate in the cytosol. Citrate oxaloacetate-lyase ((pro-3S)-CH2COO- -> acetyl-CoA) (EC 2.3.3.1, 2.3.3.3, 4.1.3.7), no gene assigned.
- Citrate ⇌ H2O + cis-Aconitate in the cytosol. citrate hydro-lyase (EC 4.2.1.3, 4.2.1.4), no gene assigned.
- Isocitrate ⇌ H2O + cis-Aconitate in the cytosol. isocitrate hydro-lyase (EC 4.2.1.3), no gene assigned.
- L-Malate ⇌ H2O + Fumarate in the cytosol. (S)-Malate hydro-lyase (EC 4.2.1.2), no gene assigned.
- Succinate + Q ⇌ Fumarate + QH2 in the cytosol. Succinate:ubiquinone oxidoreductase (EC 1.3.5.1), no gene assigned.
- NADPH + H+ + Oxalosuccinate → NADP + Isocitrate in the cytosol. Isocitrate:NADP+ oxidoreductase (decarboxylating) (EC 1.1.1.42), no gene assigned.